Organism: Cucumis melo
Source: PlantRegMap
Method: promoter scan with the factor's binding motif, no further support

Genes with the motif in their promoter (671):
MELO3C000050 MELO3C000068 MELO3C000097 MELO3C000119 MELO3C000124 MELO3C000145 MELO3C000186 MELO3C000322 MELO3C000488 MELO3C000533 MELO3C000686 MELO3C000755 MELO3C001003 MELO3C001887 MELO3C001947 MELO3C001982 MELO3C002118 MELO3C002189 MELO3C002249 MELO3C002252 MELO3C002270 MELO3C002343 MELO3C002371 MELO3C002445 MELO3C002506
MELO3C002564 MELO3C002586 MELO3C002605 MELO3C002649 MELO3C002820 MELO3C002821 MELO3C002879 MELO3C002883 MELO3C002906 MELO3C002940 MELO3C002965 MELO3C003050 MELO3C003118 MELO3C003276 MELO3C003315 MELO3C003316 MELO3C003335 MELO3C003342 MELO3C003357 MELO3C003422 MELO3C003425 MELO3C003458 MELO3C003563 MELO3C003570 MELO3C003577
MELO3C003612 MELO3C003613 MELO3C003753 MELO3C003760 MELO3C003790 MELO3C003856 MELO3C003887 MELO3C003932 MELO3C003975 MELO3C003982 MELO3C004013 MELO3C004023 MELO3C004144 MELO3C004174 MELO3C004248 MELO3C004261 MELO3C004286 MELO3C004307 MELO3C004355 MELO3C004370 MELO3C004491 MELO3C004506 MELO3C004509 MELO3C004558 MELO3C004565
MELO3C004684 MELO3C004716 MELO3C004730 MELO3C004915 MELO3C004946 MELO3C004948 MELO3C004998 MELO3C005025 MELO3C005038 MELO3C005042 MELO3C005069 MELO3C005098 MELO3C005099 MELO3C005124 MELO3C005156 MELO3C005265 MELO3C005327 MELO3C005333 MELO3C005339 MELO3C005390 MELO3C005434 MELO3C005491 MELO3C005493 MELO3C005603 MELO3C005662
MELO3C005731 MELO3C005766 MELO3C005787 MELO3C005799 MELO3C005800 MELO3C005816 MELO3C005907 MELO3C005936 MELO3C006018 MELO3C006113 MELO3C006157 MELO3C006199 MELO3C006235 MELO3C006386 MELO3C006387 MELO3C006450 MELO3C006480 MELO3C006506 MELO3C006536 MELO3C006565 MELO3C006610 MELO3C006719 MELO3C006737 MELO3C006763 MELO3C006773
MELO3C006808 MELO3C006840 MELO3C006894 MELO3C006979 MELO3C006986 MELO3C007002 MELO3C007028 MELO3C007106 MELO3C007155 MELO3C007232 MELO3C007243 MELO3C007336 MELO3C007344 MELO3C007367 MELO3C007375 MELO3C007451 MELO3C007502 MELO3C007547 MELO3C007584 MELO3C007617 MELO3C007644 MELO3C007657 MELO3C007680 MELO3C007699 MELO3C007744
MELO3C007785 MELO3C007786 MELO3C007830 MELO3C007842 MELO3C007909 MELO3C007914 MELO3C007959 MELO3C007993 MELO3C008007 MELO3C008008 MELO3C008020 MELO3C008042 MELO3C008046 MELO3C008058 MELO3C008070 MELO3C008136 MELO3C008189 MELO3C008210 MELO3C008219 MELO3C008236 MELO3C008239 MELO3C008258 MELO3C008287 MELO3C008359 MELO3C008375
MELO3C008382 MELO3C008387 MELO3C008404 MELO3C008405 MELO3C008499 MELO3C008517 MELO3C008532 MELO3C008541 MELO3C008649 MELO3C008679 MELO3C008680 MELO3C008772 MELO3C008781 MELO3C008921 MELO3C009006 MELO3C009026 MELO3C009035 MELO3C009084 MELO3C009086 MELO3C009159 MELO3C009285 MELO3C009314 MELO3C009316 MELO3C009344 MELO3C009560
MELO3C009565 MELO3C009703 MELO3C009712 MELO3C009715 MELO3C009717 MELO3C009780 MELO3C009783 MELO3C009829 MELO3C009881 MELO3C009957 MELO3C010018 MELO3C010051 MELO3C010099 MELO3C010101 MELO3C010165 MELO3C010194 MELO3C010199 MELO3C010226 MELO3C010233 MELO3C010301 MELO3C010336 MELO3C010453 MELO3C010523 MELO3C010558 MELO3C010602
MELO3C010736 MELO3C010742 MELO3C010747 MELO3C010780 MELO3C010862 MELO3C010887 MELO3C010908 MELO3C010938 MELO3C011003 MELO3C011028 MELO3C011107 MELO3C011182 MELO3C011207 MELO3C011210 MELO3C011220 MELO3C011251 MELO3C011265 MELO3C011282 MELO3C011351 MELO3C011356 MELO3C011436 MELO3C011451 MELO3C011544 MELO3C011555 MELO3C011668
MELO3C011738 MELO3C011814 MELO3C011824 MELO3C011860 MELO3C011901 MELO3C011930 MELO3C012032 MELO3C012041 MELO3C012043 MELO3C012112 MELO3C012247 MELO3C012256 MELO3C012261 MELO3C012294 MELO3C012321 MELO3C012418 MELO3C012426 MELO3C012524 MELO3C012530 MELO3C012557 MELO3C012564 MELO3C012629 MELO3C012637 MELO3C012657 MELO3C012667
MELO3C012681 MELO3C012734 MELO3C012736 MELO3C012842 MELO3C013006 MELO3C013013 MELO3C013023 MELO3C013036 MELO3C013095 MELO3C013200 MELO3C013287 MELO3C013303 MELO3C013307 MELO3C013351 MELO3C013363 MELO3C013501 MELO3C013502 MELO3C013552 MELO3C013739 MELO3C013836 MELO3C013867 MELO3C014030 MELO3C014215 MELO3C014248 MELO3C014408
MELO3C014414 MELO3C014437 MELO3C014443 MELO3C014652 MELO3C014675 MELO3C014720 MELO3C014730 MELO3C014737 MELO3C014757 MELO3C014763 MELO3C014784 MELO3C014814 MELO3C014819 MELO3C014844 MELO3C014847 MELO3C014921 MELO3C014947 MELO3C014977 MELO3C015074 MELO3C015088 MELO3C015118 MELO3C015120 MELO3C015178 MELO3C015179 MELO3C015193
MELO3C015209 MELO3C015245 MELO3C015265 MELO3C015333 MELO3C015422 MELO3C015431 MELO3C015484 MELO3C015514 MELO3C015621 MELO3C015729 MELO3C015731 MELO3C015733 MELO3C015770 MELO3C015795 MELO3C015870 MELO3C015903 MELO3C015911 MELO3C015912 MELO3C015946 MELO3C015975 MELO3C015978 MELO3C016031 MELO3C016044 MELO3C016061 MELO3C016077
MELO3C016140 MELO3C016169 MELO3C016304 MELO3C016323 MELO3C016351 MELO3C016372 MELO3C016395 MELO3C016459 MELO3C016460 MELO3C016476 MELO3C016479 MELO3C016480 MELO3C016508 MELO3C016600 MELO3C016655 MELO3C016664 MELO3C016684 MELO3C016687 MELO3C016726 MELO3C016730 MELO3C016732 MELO3C016762 MELO3C016769 MELO3C016790 MELO3C016819
MELO3C017015 MELO3C017029 MELO3C017138 MELO3C017165 MELO3C017194 MELO3C017209 MELO3C017243 MELO3C017400 MELO3C017406 MELO3C017420 MELO3C017460 MELO3C017461 MELO3C017481 MELO3C017557 MELO3C017607 MELO3C017702 MELO3C017727 MELO3C017746 MELO3C017781 MELO3C017810 MELO3C017818 MELO3C017831 MELO3C017860 MELO3C017864 MELO3C017926
MELO3C017968 MELO3C017979 MELO3C017981 MELO3C017995 MELO3C017996 MELO3C018060 MELO3C018143 MELO3C018144 MELO3C018158 MELO3C018330 MELO3C018337 MELO3C018395 MELO3C018400 MELO3C018411 MELO3C018422 MELO3C018433 MELO3C018505 MELO3C018527 MELO3C018583 MELO3C018599 MELO3C018604 MELO3C018614 MELO3C018644 MELO3C018650 MELO3C018657
MELO3C018695 MELO3C018699 MELO3C018739 MELO3C018801 MELO3C018852 MELO3C018871 MELO3C018934 MELO3C018972 MELO3C018989 MELO3C019009 MELO3C019048 MELO3C019053 MELO3C019094 MELO3C019103 MELO3C019165 MELO3C019200 MELO3C019264 MELO3C019301 MELO3C019332 MELO3C019373 MELO3C019375 MELO3C019400 MELO3C019465 MELO3C019488 MELO3C019509
MELO3C019548 MELO3C019553 MELO3C019585 MELO3C019599 MELO3C019718 MELO3C019733 MELO3C019747 MELO3C019748 MELO3C019790 MELO3C019831 MELO3C019856 MELO3C019989 MELO3C020021 MELO3C020042 MELO3C020068 MELO3C020301 MELO3C020341 MELO3C020420 MELO3C020481 MELO3C020482 MELO3C020541 MELO3C020543 MELO3C020570 MELO3C020572 MELO3C020721
MELO3C020735 MELO3C020745 MELO3C020755 MELO3C020781 MELO3C020952 MELO3C020958 MELO3C021067 MELO3C021070 MELO3C021089 MELO3C021105 MELO3C021111 MELO3C021171 MELO3C021175 MELO3C021205 MELO3C021292 MELO3C021314 MELO3C021341 MELO3C021407 MELO3C021493 MELO3C021630 MELO3C021673 MELO3C021705 MELO3C021713 MELO3C021720 MELO3C021728
MELO3C021916 MELO3C021955 MELO3C021972 MELO3C021993 MELO3C022051 MELO3C022052 MELO3C022063 MELO3C022110 MELO3C022123 MELO3C022129 MELO3C022195 MELO3C022261 MELO3C022266 MELO3C022343 MELO3C022433 MELO3C022442 MELO3C022523 MELO3C022595 MELO3C022602 MELO3C022648 MELO3C022652 MELO3C022722 MELO3C022781 MELO3C022800 MELO3C022826
MELO3C022842 MELO3C022856 MELO3C022890 MELO3C022898 MELO3C022983 MELO3C022992 MELO3C022993 MELO3C023048 MELO3C023085 MELO3C023091 MELO3C023216 MELO3C023286 MELO3C023304 MELO3C023336 MELO3C023349 MELO3C023372 MELO3C023421 MELO3C023456 MELO3C023460 MELO3C023465 MELO3C023474 MELO3C023493 MELO3C023494 MELO3C023497 MELO3C023510
MELO3C023580 MELO3C023611 MELO3C023616 MELO3C023672 MELO3C023692 MELO3C023754 MELO3C023767 MELO3C023778 MELO3C023816 MELO3C023825 MELO3C023906 MELO3C023939 MELO3C023946 MELO3C023961 MELO3C024037 MELO3C024069 MELO3C024090 MELO3C024122 MELO3C024279 MELO3C024287 MELO3C024290 MELO3C024315 MELO3C024317 MELO3C024369 MELO3C024405
MELO3C024432 MELO3C024482 MELO3C024554 MELO3C024555 MELO3C024633 MELO3C024645 MELO3C024648 MELO3C024724 MELO3C024730 MELO3C024767 MELO3C024769 MELO3C024782 MELO3C024864 MELO3C024886 MELO3C024943 MELO3C024975 MELO3C025026 MELO3C025064 MELO3C025075 MELO3C025076 MELO3C025122 MELO3C025128 MELO3C025138 MELO3C025162 MELO3C025204
MELO3C025229 MELO3C025234 MELO3C025251 MELO3C025264 MELO3C025314 MELO3C025345 MELO3C025350 MELO3C025364 MELO3C025401 MELO3C025468 MELO3C025477 MELO3C025524 MELO3C025545 MELO3C025551 MELO3C025568 MELO3C025571 MELO3C025674 MELO3C025759 MELO3C025786 MELO3C025897 MELO3C025900 MELO3C025954 MELO3C026020 MELO3C026059 MELO3C026089
MELO3C026109 MELO3C026141 MELO3C026243 MELO3C026247 MELO3C026248 MELO3C026352 MELO3C026367 MELO3C026375 MELO3C026380 MELO3C026405 MELO3C026435 MELO3C026468 MELO3C026485 MELO3C026490 MELO3C026530 MELO3C026586 MELO3C026635 MELO3C026657 MELO3C026666 MELO3C026679 MELO3C026690 MELO3C026696 MELO3C026711 MELO3C026722 MELO3C026735
MELO3C026736 MELO3C026783 MELO3C026811 MELO3C026845 MELO3C026872 MELO3C026897 MELO3C026902 MELO3C026910 MELO3C026947 MELO3C026969 MELO3C026972 MELO3C027048 MELO3C027071 MELO3C027225 MELO3C027251 MELO3C027252 MELO3C027329 MELO3C027334 MELO3C027381 MELO3C027382 MELO3C027386

Regulon: MELO3C020812 targets
